Organism: Dictyostelium discoideum

Inferred computationally, by protein orthology, from the curated human pathway; names of forms and residue numbers follow that pathway's proteins.

Steps, following the curated links (steps without a link are placed after those that make their inputs):

Reaction 1: SLC25A10 mediates exchange of malate and phosphate
Inputs: Pi [cytosol] + MAL [mitochondrial matrix]
Outputs: Pi [mitochondrial matrix] + MAL [cytosol]
Catalyst: ucpC [mitochondrial inner membrane], dicarboxylic acid transmembrane transporter activity
Where:
  MAL = (S)-malate(2-)
PMID: 10585886, 29211846
Follows, from another pathway: fumarate + H2O => (S)-malate
Followed by: step 2

Reaction 2: (S)-malate(in) + sulfate(out) = (S)-malate(out) + sulfate(in)
Inputs: SO4(2-) [mitochondrial matrix] + MAL [cytosol]
Outputs: SO4(2-) [cytosol] + MAL [mitochondrial matrix]
Catalyst: ucpC [mitochondrial inner membrane], dicarboxylic acid transmembrane transporter activity
Where:
  SO4(2-) = sulfate
PMID: 10585886, 4441366
Follows, from another pathway: Sulfite is oxidized to sulfate
Followed by: step 1

Reaction 3: Proton-coupled sialic acid co-transport
Inputs: SA [lysosomal lumen] + H+ [lysosomal lumen]
Outputs: SA [cytosol] + H+ [cytosol]
Catalyst: SLC17A5 (DDB_G0279943) [lysosomal membrane], sialic acid:proton symporter activity
Where:
  SA = N-acetylneuraminate
PMID: 11751519, 10581036, 10947946

Members (2): DDB_G0279943, ucpC

These steps make up the pathway: Organic anion transport by SLC5/17/25 transporters
Reactome R-DDI-428643

Parent pathway: SLC-mediated transport of organic anions

PMID: 18446519, 12811560